L-phenylalanine biosynthesis in Tenacibaculum maritimum NCIMB 2154

Class: Amino-acid biosynthesis. Proteins placed by automatic annotation (unreviewed entries).

Sub-pathway: phenylpyruvate from prephenate
Step 1 of 1: prephenate dehydratase (EC 4.2.1.51). Genes: pheA (MARIT_2625, A0A2H1EC65)
  prephenate + H(+) = 3-phenylpyruvate + CO2 + H2O [RHEA:21648]
